# Cysteine and methionine metabolism - Metabacillus elymi
KEGG pathway meku00270
Organism: Metabacillus elymi (Prokaryotes > Bacteria > Bacilli > Metabacillus)
Derived from the reference map by orthology, which does not show that the pathway is active here.
Class: Metabolism > Amino acid metabolism

[Methionine salvage pathway (module M00034, complete in this genome)]
1) L-Methionine => S-Adenosyl-L-methionine. Orthophosphate + Diphosphate + S-Adenosyl-L-methionine <=> ATP + L-Methionine + H2O (R00177, EC 2.5.1.6). Catalysed by S-adenosylmethionine synthetase: HUW50_02775.
2) S-Adenosyl-L-methionine => S-Adenosylmethioninamine. S-Adenosyl-L-methionine + H+ <=> S-Adenosylmethioninamine + CO2 (R00178, EC 4.1.1.50). Catalysed by S-adenosylmethionine decarboxylase: HUW50_02115, speD (HUW50_24710).
3) S-Adenosylmethioninamine => 5'-Methylthioadenosine. S-Adenosylmethioninamine + Putrescine <=> 5'-Methylthioadenosine + Spermidine (R01920, EC 2.5.1.16). Catalysed by spermidine synthase: HUW50_06910, speE (HUW50_08170), speE (HUW50_16385).
4) 5'-Methylthioadenosine => 5-Methylthio-D-ribose. 5'-Methylthioadenosine + H2O <=> Adenine + 5-Methylthio-D-ribose (R01401, EC 3.2.2.9). Catalysed by adenosylhomocysteine nucleosidase: mtnN (HUW50_01360).
5) 5-Methylthio-D-ribose => S-Methyl-5-thio-D-ribose 1-phosphate. ATP + 5-Methylthio-D-ribose <=> ADP + S-Methyl-5-thio-D-ribose 1-phosphate (R04143, EC 2.7.1.100). Catalysed by 5-methylthioribose kinase: HUW50_18070.
  Alternative to steps 4-5: 5'-Methylthioadenosine => S-Methyl-5-thio-D-ribose 1-phosphate. 5'-Methylthioadenosine + Orthophosphate <=> Adenine + S-Methyl-5-thio-D-ribose 1-phosphate (R01402, EC 2.4.2.28). Catalysed by purine-nucleoside/S-methyl-5'-thioadenosine phosphorylase / adenosine deaminase: pgeF (HUW50_19355).
6) S-Methyl-5-thio-D-ribose 1-phosphate <=> S-Methyl-5-thio-D-ribulose 1-phosphate (R04420, EC 5.3.1.23). Catalysed by methylthioribose-1-phosphate isomerase: mtnA (HUW50_18065).
7) S-Methyl-5-thio-D-ribulose 1-phosphate => 2,3-Diketo-5-methylthiopentyl-1-phosphate. S-Methyl-5-thio-D-ribulose 1-phosphate <=> 2,3-Diketo-5-methylthiopentyl-1-phosphate + H2O (R07392, EC 4.2.1.109). Catalysed by methylthioribulose-1-phosphate dehydratase: HUW50_18095.
8) 2,3-Diketo-5-methylthiopentyl-1-phosphate <=> 2-Hydroxy-3-keto-5-methylthiopentenyl-1-phosphate (R07393, EC 5.3.2.5). Catalysed by 2,3-diketo-5-methylthiopentyl-1-phosphate enolase: mtnW (HUW50_18085).
9) 2-Hydroxy-3-keto-5-methylthiopentenyl-1-phosphate => 1,2-Dihydroxy-5-(methylthio)pent-1-en-3-one. 2-Hydroxy-3-keto-5-methylthiopentenyl-1-phosphate + H2O <=> 1,2-Dihydroxy-5-(methylthio)pent-1-en-3-one + Orthophosphate (R07394, EC 3.1.3.87). Catalysed by 2-hydroxy-3-keto-5-methylthiopentenyl-1-phosphate phosphatase: mtnX (HUW50_18090).
10) 1,2-Dihydroxy-5-(methylthio)pent-1-en-3-one => 4-Methylthio-2-oxobutanoic acid. 1,2-Dihydroxy-5-(methylthio)pent-1-en-3-one + Oxygen <=> 4-Methylthio-2-oxobutanoic acid + Formate (R07364, EC 1.13.11.54). Catalysed by 1,2-dihydroxy-3-keto-5-methylthiopentene dioxygenase: HUW50_18100.
11) 4-Methylthio-2-oxobutanoic acid <=> L-Methionine. L-Glutamine + 4-Methylthio-2-oxobutanoic acid <=> 2-Oxoglutaramate + L-Methionine (R12507, EC 2.6.1.117). Catalysed by L-glutamine---4-(methylsulfanyl)-2-oxobutanoate aminotransferase: HUW50_18080.

[Methionine biosynthesis, aspartate => homoserine => methionine (module M00017, complete in this genome)]
1) L-Aspartate => 4-Phospho-L-aspartate. ATP + L-Aspartate <=> ADP + 4-Phospho-L-aspartate (R00480, EC 2.7.2.4). Catalysed by aspartate kinase: HUW50_01950, HUW50_11535, dapG (HUW50_20060).
2) 4-Phospho-L-aspartate => L-Aspartate 4-semialdehyde. L-Aspartate 4-semialdehyde + Orthophosphate + NADP+ <=> 4-Phospho-L-aspartate + NADPH + H+ (R02291, EC 1.2.1.11). Catalysed by aspartate-semialdehyde dehydrogenase: asd (HUW50_20055).
3) L-Aspartate 4-semialdehyde <=> L-Homoserine. L-Homoserine + NAD+ <=> L-Aspartate 4-semialdehyde + NADH + H+ (R01773, EC 1.1.1.3). Catalysed by homoserine dehydrogenase: HUW50_04705. Alternatively: L-Homoserine + NADP+ <=> L-Aspartate 4-semialdehyde + NADPH + H+ (R01775, EC 1.1.1.3). Catalysed by homoserine dehydrogenase: HUW50_04705.
4) L-Homoserine <=> O-Succinyl-L-homoserine. Succinyl-CoA + L-Homoserine <=> CoA + O-Succinyl-L-homoserine (R01777, EC 2.3.1.46). Catalysed by homoserine O-succinyltransferase/O-acetyltransferase: metA (HUW50_25820).
5) O-Succinyl-L-homoserine => L-Cystathionine. O-Succinyl-L-homoserine + L-Cysteine <=> L-Cystathionine + Succinate (R03260, EC 2.5.1.48). Catalysed by cystathionine gamma-synthase: HUW50_14080.
6) From the product of step 3: L-Homoserine => O-Phospho-L-homoserine. ATP + L-Homoserine <=> ADP + O-Phospho-L-homoserine (R01771, EC 2.7.1.39). Catalysed by homoserine kinase: HUW50_04695.
7) O-Phospho-L-homoserine => L-Cystathionine. Reaction R13363. No gene is listed for this step.
8) L-Cystathionine => L-Homocysteine. L-Cystathionine + H2O <=> L-Homocysteine + Ammonia + Pyruvate (R01286, EC 4.4.1.13). Catalysed by cysteine-S-conjugate beta-lyase: metC (HUW50_14085); cysteine-S-conjugate beta-lyase: HUW50_04390.
9) L-Homocysteine => L-Methionine. 5-Methyltetrahydrofolate + L-Homocysteine <=> Tetrahydrofolate + L-Methionine (R00946, EC 2.1.1.13). Catalysed by 5-methyltetrahydrofolate--homocysteine methyltransferase: metH (HUW50_13425); methionine synthase / methylenetetrahydrofolate reductase (NADH): HUW50_13430. Alternatively: 5-Methyltetrahydropteroyltri-L-glutamate + L-Homocysteine <=> Tetrahydropteroyltri-L-glutamate + L-Methionine (R04405, EC 2.1.1.14). Catalysed by 5-methyltetrahydropteroyltriglutamate--homocysteine methyltransferase: metE (HUW50_20820).

[Cysteine biosynthesis, serine => cysteine (module M00021, complete in this genome)]
1) L-Serine <=> O-Acetyl-L-serine. L-Serine + Acetyl-CoA <=> O-Acetyl-L-serine + CoA (R00586, EC 2.3.1.30). Catalysed by serine O-acetyltransferase: HUW50_07380, HUW50_07550, cysE (HUW50_09800).
2) O-Acetyl-L-serine + Hydrogen sulfide => L-Cysteine. O-Acetyl-L-serine + Hydrogen sulfide <=> L-Cysteine + Acetate (R00897, EC 2.5.1.47). Catalysed by cysteine synthase: cysK (HUW50_02590), cysK (HUW50_09620).

[Cysteine biosynthesis, methionine => cysteine (module M00609, partly present)]
1) L-Methionine => S-Adenosyl-L-methionine. Reaction R00177 (HUW50_02775), as in step 1 of module M00034.
2) S-Adenosyl-L-methionine => S-Adenosyl-L-homocysteine. Reaction R10404. No gene is listed for this step.
3) S-Adenosyl-L-homocysteine => S-Ribosyl-L-homocysteine. S-Adenosyl-L-homocysteine + H2O <=> S-Ribosyl-L-homocysteine + Adenine (R00194, EC 3.2.2.9). Catalysed by adenosylhomocysteine nucleosidase: mtnN.
4) S-Ribosyl-L-homocysteine => L-Homocysteine. S-Ribosyl-L-homocysteine <=> (S)-4,5-Dihydroxypentane-2,3-dione + L-Homocysteine (R01291, EC 4.4.1.21). Catalysed by S-ribosylhomocysteine lyase: HUW50_02850.
5) L-Homocysteine => L-Cystathionine. Reaction R10305. No gene is listed for this step.
6) L-Cystathionine <=> L-Cysteine. Reaction R01001. No gene is listed for this step.

[Further reactions]
  L-Methionine => Methanethiol. L-Methionine + H2O <=> Methanethiol + Ammonia + 2-Oxobutanoate (R00654, EC 4.4.1.11). Catalysed by methionine-gamma-lyase: megL (HUW50_11345).
  Methanethiol => L-Methionine. O-Acetyl-L-homoserine + Methanethiol <=> L-Methionine + Acetate (R00651, EC 2.5.1.49). Catalysed by O-acetylhomoserine (thiol)-lyase: HUW50_04855.
  5'-Methylthioadenosine => 5'-S-Methyl-5'-thioinosine. 5'-Methylthioadenosine + H2O <=> 5'-S-Methyl-5'-thioinosine + Ammonia (R09660, EC 3.5.4.31). Catalysed by 5-methylthioadenosine/S-adenosylhomocysteine deaminase: HUW50_05805, HUW50_24965.
  1,2-Dihydroxy-5-(methylthio)pent-1-en-3-one => 3-(Methylthio)propanoate. 1,2-Dihydroxy-5-(methylthio)pent-1-en-3-one + Oxygen <=> 3-(Methylthio)propanoate + Formate + CO (R07363, EC 1.13.11.53). Catalysed by 1,2-dihydroxy-3-keto-5-methylthiopentene dioxygenase: HUW50_18100.
  L-Homocysteine => L-Methionine. S-Methyl-L-methionine + L-Homocysteine <=> 2 L-Methionine (R11063, EC 2.1.1.10). Catalysed by homocysteine S-methyltransferase: mmuM (HUW50_08970).
  S-Inosyl-L-homocysteine => S-Adenosyl-L-homocysteine. S-Adenosyl-L-homocysteine + H2O <=> S-Inosyl-L-homocysteine + Ammonia (R00193, EC 3.5.4.28). Catalysed by 5-methylthioadenosine/S-adenosylhomocysteine deaminase: HUW50_05805, HUW50_24965.
  L-Homoserine => O-Acetyl-L-homoserine. Acetyl-CoA + L-Homoserine <=> CoA + O-Acetyl-L-homoserine (R01776, EC 2.3.1.31). Catalysed by homoserine O-succinyltransferase/O-acetyltransferase: metA.
  O-Acetyl-L-homoserine => L-Homocysteine. O-Acetyl-L-homoserine + Hydrogen sulfide <=> L-Homocysteine + Acetate (R01287, EC 2.5.1.49). Catalysed by O-acetylhomoserine (thiol)-lyase: HUW50_04855.
  O-Acetyl-L-homoserine => L-Homocysteine. O-Acetyl-L-homoserine + Thiosulfate + Thioredoxin + H+ <=> L-Homocysteine + Sulfite + Thioredoxin disulfide + Acetate (R02026). Catalysed by cystathionine gamma-synthase: HUW50_14080; O-acetylhomoserine (thiol)-lyase: HUW50_04855.
  O-Acetyl-L-homoserine => L-Cystathionine. O-Acetyl-L-homoserine + L-Cysteine <=> L-Cystathionine + Acetate (R03217, EC 2.5.1.48). Catalysed by cystathionine gamma-synthase: HUW50_14080.
  O-Succinyl-L-homoserine => 2-Oxobutanoate. O-Succinyl-L-homoserine + H2O <=> 2-Oxobutanoate + Succinate + Ammonia (R00999, EC 2.5.1.48). Catalysed by cystathionine gamma-synthase: HUW50_14080.
  2-Oxobutanoate <=> (S)-2-Aminobutanoate. (S)-2-Aminobutanoate + 2-Oxoglutarate <=> 2-Oxobutanoate + L-Glutamate (R10991, EC 2.6.1.42). Catalysed by branched-chain amino acid aminotransferase: HUW50_25030.
  O-Succinyl-L-homoserine => L-Homocysteine. O-Succinyl-L-homoserine + Hydrogen sulfide <=> L-Homocysteine + Succinate (R01288, EC 2.5.1.48). Catalysed by cystathionine gamma-synthase: HUW50_14080.
  L-Cysteine <=> Pyruvate. L-Cysteine + H2O <=> Hydrogen sulfide + Pyruvate + Ammonia (R00782, EC 4.4.1.13). Catalysed by cysteine-S-conjugate beta-lyase: metC; cysteine-S-conjugate beta-lyase: HUW50_04390.
  Mercaptopyruvate => 3-Mercaptolactate. 3-Mercaptolactate + NAD+ <=> Mercaptopyruvate + NADH + H+ (R03104, EC 1.1.1.27). Catalysed by L-lactate dehydrogenase: HUW50_00910.
  Mercaptopyruvate => Pyruvate. Mercaptopyruvate + Thioredoxin <=> Hydrogen sulfide + Pyruvate + Thioredoxin disulfide (R03105, EC 2.8.1.2). Catalysed by thiosulfate/3-mercaptopyruvate sulfurtransferase: HUW50_23525.
  D-Cysteine => Pyruvate. D-Cysteine + H2O <=> Hydrogen sulfide + Ammonia + Pyruvate (R01874, EC 4.4.1.15). Catalysed by D-cysteine desulfhydrase: HUW50_07335.
  L-Cystine => Thiocysteine. L-Cystine + H2O <=> Pyruvate + Ammonia + Thiocysteine (R02408, EC 4.4.1.13). Catalysed by cysteine-S-conjugate beta-lyase: metC; cysteine-S-conjugate beta-lyase: HUW50_04390.
  L-Serine => Dehydroalanine. L-Serine <=> Dehydroalanine + H2O (R00590, EC 4.3.1.17). Catalysed by L-serine dehydratase: sdaAB (HUW50_17320), sdaAA (HUW50_17325).
  O-Phospho-L-serine <=> 3-Phosphonooxypyruvate. O-Phospho-L-serine + 2-Oxoglutarate <=> 3-Phosphonooxypyruvate + L-Glutamate (R04173, EC 2.6.1.52). Catalysed by phosphoserine aminotransferase: serC (HUW50_12895).
  3-Phosphonooxypyruvate <=> 3-Phospho-D-glycerate. 3-Phospho-D-glycerate + NAD+ <=> 3-Phosphonooxypyruvate + NADH + H+ (R01513, EC 1.1.1.95). Catalysed by D-3-phosphoglycerate dehydrogenase / 2-oxoglutarate reductase: HUW50_21385, HUW50_23820, HUW50_23925, HUW50_26500.
  O-Phospho-L-serine => L-Cysteine. O-Phospho-L-serine + Hydrogen sulfide <=> L-Cysteine + Orthophosphate (R07274, EC 2.5.1.47). Catalysed by cysteine synthase: cysK.
  L-Methionine S-oxide => L-Methionine. L-Methionine + Thioredoxin disulfide + H2O <=> L-Methionine S-oxide + Thioredoxin (R02025, EC 1.8.4.14). Catalysed by L-methionine (R)-S-oxide reductase: HUW50_02400.
  (2R)-3-Sulfolactate <=> 3-Sulfopyruvate. (2R)-3-Sulfolactate + NAD+ <=> 3-Sulfopyruvate + NADH + H+ (R07136, EC 1.1.1.37). Catalysed by malate dehydrogenase: mdh (HUW50_02170).

[Modules complete in this genome]
  Cysteine biosynthesis, serine => cysteine (M00021)
  Methionine salvage pathway (M00034)
  Methionine biosynthesis, aspartate => homoserine => methionine (M00017)
